Pathway: Bacterial secretion system - Helicovermis profundi
KEGG pathway hprf03070
Organism: Helicovermis profundi (Prokaryotes > Bacteria > Clostridia > Helicovermis)
Derived from the reference map by orthology, which does not show that the pathway is active here.
Class: Environmental Information Processing > Membrane transport

[Genes]
- HLPR_13110: hypothetical protein [K02456]
- secD (HLPR_14540): protein translocase subunit SecD [K03072]
- secF (HLPR_14530): protein translocase subunit SecF [K03074]
- HLPR_24730: hypothetical protein [K03073]
- secG (HLPR_10820): preprotein translocase subunit SecG [K03075]
- secY (HLPR_24380): preprotein translocase subunit SecY [K03076]
- yajC (HLPR_14580): preprotein translocase subunit YajC [K03210]
- HLPR_27830: YidC/Oxa1 family membrane protein insertase [K03217]
- secA (HLPR_02390): preprotein translocase subunit SecA [K03070; EC 7.4.2.8]
- ftsY (HLPR_17340): signal recognition particle-docking protein FtsY [K03110]
- ffh (HLPR_17320): signal recognition particle protein [K03106; EC 3.6.5.4]
